Pyruvate oxidation in Pseudorhizobium banfieldiae NT-26

Genome GCF_000967425.1 (Alphaproteobacteria); 4 of 10 orthologous groups present.

- AcoB, Pyruvate/2-oxoglutarate/acetoin dehydrogenase complex, dehydrogenase (E1) component, beta subunit (COG0022; EC 1.2.4.1): NT26_RS07750 (WP_052638236.1, 476 aa), NT26_RS12390 (WP_052639111.1, 337 aa)
- AceF, Pyruvate/2-oxoglutarate dehydrogenase complex, dihydrolipoamide acyltransferase (E2) component (COG0508; EC 2.3.1.12): NT26_RS07750 (WP_052638236.1, 476 aa), NT26_RS07755 (WP_052638237.1, 457 aa), NT26_RS12385 (WP_052639110.1, 428 aa), NT26_RS16600 (WP_052642296.1, 414 aa)
- AcoA, TPP-dependent pyruvate or acetoin dehydrogenase subunit alpha (COG1071; EC 1.2.4.1): NT26_RS07745 (WP_052638235.1, 348 aa), NT26_RS12395 (WP_052639112.1, 410 aa)
- PorD, Pyruvate:ferredoxin oxidoreductase or related 2-oxoacid:ferredoxin oxidoreductase, delta subunit (COG1144; EC 1.2.7.1): NT26_RS12030 (WP_052639047.1, 438 aa)
Not found in this genome: PorA (COG0674), PorB (COG1013), PorG (COG1014), PflD (COG1882), AceE (COG2609), PDC1 (COG3961)
